Pathway: ABC transporters - Corynebacterium breve
KEGG pathway cbre02010
Organism: Corynebacterium breve (Prokaryotes > Bacteria > Actinomycetota > Corynebacterium)
Projected from a reference pathway through KEGG orthologs, so not all of it need apply to this organism.
Class: Environmental Information Processing > Membrane transport

## Interactions and regulation (reference wiring, genes placed by orthology)
- Key: -> activation, -| inhibition, => induced expression, =| repressed expression, --- binding, -+- dissociation, ..> indirect effect, -/- lost interaction, ... state change.
- Orthophosphate is linked to the complex of pstB + pstA + pstC + pstS/QP027_04960 [pstS] (relation type not given)
- Orthophosphoric monoester is linked to the complex of phnC + phnE (relation type not given)
- Lipopolysaccharide is linked to the complex of QP027_00255 [wzt] + QP027_00260 [wzm] (relation type not given)
- Molybdate is linked to the complex of QP027_04270 [modC] + modA (relation type not given)
- Maltose/Maltodextrin is linked to ugpC (relation type not given)
- Galactose oligosaccharide/Cyclomaltodextrin/Maltodextrin is linked to ugpC (relation type not given)
- Melibiose/Raffinose/Isomaltotriose is linked to ugpC (relation type not given)
- Mannitol/D-Sorbitol is linked to ugpC (relation type not given)
- D-Methionine is linked to the complex of QP027_01920 [metN] + QP027_01915 [metI] + QP027_01925 [metQ] (relation type not given)
- Sucrose/Maltose/alpha,alpha-Trehalose is linked to ugpC (relation type not given)
- alpha,alpha-Trehalose/Maltose is linked to the complex of QP027_02285 [thuG] + QP027_02290 [thuF] + QP027_02295 [thuE] (relation type not given)
- Cellobiose is linked to ugpC (relation type not given)
- alpha-1,5-L-Arabinobiose/alpha-1,5-L-Arabinotriose/alpha-1,5-L-Arabinotetraose is linked to ugpC (relation type not given)
- Chitobiose is linked to ugpC (relation type not given)
- D-Glucose/D-Mannose is linked to ugpC (relation type not given)
- Biotin is linked to the complex of QP027_06580 [bioN] + QP027_06575 [bioM] + QP027_06570 [bioY] (relation type not given)
- Biotin is linked to the complex of QP027_00020 [ecfT]/QP027_03905 [ecfT]/QP027_04140 [ecfT] + QP027_06570 [bioY] (relation type not given)
- sn-Glycerol 3-phosphate is linked to the complex of QP027_10580 [ugpC] + QP027_10590 [ugpE] + QP027_10595 [ugpA] + QP027_10585 [ugpB] (relation type not given)

## Genes
- modA (QP027_04275): molybdate ABC transporter substrate-binding protein [K02020]
- QP027_04270: ATP-binding cassette domain-containing protein [K02017; EC 7.3.2.5]
- ugpC (QP027_11340): sn-glycerol-3-phosphate ABC transporter ATP-binding protein UgpC [K10112; EC 7.5.2.-]
- QP027_02295: ABC transporter substrate-binding protein [K10236]
- QP027_02290: sugar ABC transporter permease [K10237]
- QP027_02285: carbohydrate ABC transporter permease [K10238]
- QP027_10585: ABC transporter substrate-binding protein [K05813]
- QP027_10595: sugar ABC transporter permease [K05814]
- QP027_10590: carbohydrate ABC transporter permease [K05815]
- QP027_10580: ATP-binding cassette domain-containing protein [K05816; EC 7.6.2.10]
- QP027_04960: substrate-binding domain-containing protein [K02040]
- pstS (QP027_09355): phosphate ABC transporter substrate-binding protein PstS [K02040]
- pstC (QP027_09350): phosphate ABC transporter permease subunit PstC [K02037]
- pstA (QP027_09345): phosphate ABC transporter permease PstA [K02038]
- pstB (QP027_09340): phosphate ABC transporter ATP-binding protein PstB [K02036; EC 7.3.2.1]
- phnE (QP027_08280): phosphonate ABC transporter, permease protein PhnE [K02042]
- phnC (QP027_08285): phosphonate ABC transporter ATP-binding protein [K02041; EC 7.3.2.2]
- QP027_01925: MetQ/NlpA family ABC transporter substrate-binding protein [K02073]
- QP027_01915: methionine ABC transporter permease [K02072]
- QP027_01920: methionine ABC transporter ATP-binding protein [K02071]
- QP027_06570: biotin transporter BioY [K03523]
- QP027_06580: energy-coupling factor transporter transmembrane protein EcfT [K16783]
- QP027_06575: ABC transporter ATP-binding protein [K16784; EC 7.6.2.-]
- QP027_00020: energy-coupling factor transporter transmembrane component T [K16785]
- QP027_03905: energy-coupling factor transporter transmembrane component T [K16785]
- QP027_04140: energy-coupling factor transporter transmembrane component T [K16785]
- QP027_00260: ABC transporter permease [K09690]
- QP027_00255: ABC transporter ATP-binding protein [K09691; EC 7.5.2.14]
- ftsX (QP027_02695): permease-like cell division protein FtsX [K09811]
- ftsE (QP027_02690): cell division ATP-binding protein FtsE [K09812]
- QP027_10250: ABC transporter ATP-binding protein [K18887]
- QP027_10255: ABC transporter ATP-binding protein [K18888]
- cydC (QP027_09310): thiol reductant ABC exporter subunit CydC [K16012]
- QP027_09305: ATP-binding cassette domain-containing protein [K16013]
